MapMan bin: Chromatin organisation > nucleosome remodeling > ISWI chromatin remodeling complexes > ISWI-CRA complex > component RINGLET/RLT
Species: Sorghum bicolor
Database: MapMan bin assignment (PLAZA 5.0)
Identifier: 12.4.2.3.1
Parent bin: Chromatin organisation > nucleosome remodeling > ISWI chromatin remodeling complexes > ISWI-CRA complex

Genes assigned to this bin (3):
- LOC8061841 (homeobox-DDT domain protein RLT2)
- LOC8080833 (homeobox-DDT domain protein RLT2)
- LOC8155530 (homeobox-DDT domain protein RLT2)
